EMBL GEMs Croceicoccus marinus E4A9: genome-scale metabolic model of Croceicoccus marinus E4A9
Built automatically with CarveMe from the RefSeq genome (Machado et al. 2018, PMID 30192979).

The model has 1687 reactions, 1225 metabolites and 717 genes. Metabolites by compartment: cytosol 842, periplasm 213, extracellular space 170.
The model file names no subsystems; reactions are grouped by the subsystem or pathway that their identifiers have in BiGG, VMH, KEGG or MetaCyc, so a group may be only a fragment of its pathway.

Subsystems (reactions, genes):
- Exchange and demand reactions: 172, 0
- Glycerophospholipid metabolism: 164, 22
- Cofactor and Prosthetic Group Biosynthesis: 134, 103
- Transport, Inner Membrane: 128, 38
- Cell Envelope Biosynthesis: 113, 46
- Alternate Carbon Metabolism: 84, 67
- Transport, Outer Membrane Porin: 71, 3
- Nucleotide Salvage Pathway: 71, 40
- Transport: 59, 28
- Membrane Lipid Metabolism: 55, 35
- Transport, extracellular: 34, 22
- Transport, Outer Membrane: 33, 6
- Murein Recycling: 30, 23
- Inorganic Ion Transport and Metabolism: 29, 20
- Arginine and proline metabolism: 28, 26
- Reactions with no subsystem: 23, 18
- Glycolysis / Gluconeogenesis: 21, 24
- Valine, leucine, and isoleucine metabolism: 20, 18
- Purine and Pyrimidine Biosynthesis: 20, 18
- Tyrosine, Tryptophan, and Phenylalanine Metabolism: 20, 22
- Histidine metabolism: 16, 19
- Methionine Metabolism: 15, 12
- Oxidative Phosphorylation: 15, 19
- PHAs Metabolism: 14, 2
- Cysteine Metabolism: 13, 23
- Threonine and Lysine Metabolism: 13, 15
- Folate Metabolism: 12, 10
- Pentose phosphate pathway: 12, 10
- Murein Biosynthesis: 12, 7
- Citric Acid Cycle: 11, 11
- Membrane Metabolism: 11, 1
- Pyruvate metabolism: 10, 10
- Glycine and Serine Metabolism: 9, 8
- Aromatic Compounds Degradation, B Ketoadipate pathway: 8, 5
- Carbohydrates and related molecules: 8, 4
- Aromatic Compound degradation: 7, 5
- Anaplerotic Reactions: 7, 8
- 4 hydroxyphenylacetate catabolism: 6, 3
- Tyrosine metabolism: 6, 5
- Lipids: 6, 4
- Vitamins and Cofactor Biosynthesis: 6, 4
- Alanine and Aspartate Metabolism: 6, 9
- Lysine metabolism: 6, 5
- Fatty acid activation: 6, 4
- Mannan Metabolism: 6, 2
- Xylan Metabolism: 6, 4
- Nitrogen metabolism: 6, 6
- Amino acids and related molecules: 5, 4
- Valine, leucine and isoleucine degradation: 5, 3
- Glucan Metabolism: 5, 3
- TCA cycle: 4, 4
- Amino Acid Metabolism: 4, 5
- Methylglyoxal Metabolism: 4, 4
- Central Metabolism: 4, 6
- Fatty Acid Degradation: 3, 6
- Propanoate metabolism: 3, 4
- Butanoate metabolism: 3, 5
- Nucleotide Metabolism: 3, 3
- Pyrimidine catabolism: 3, 1
- Fructose and mannose metabolism: 3, 1
- Membrane bioenergetics: 3, 1
- Glutamate metabolism: 3, 4
- Glycine, serine, alanine, and threonine metabolism: 3, 3
- Nucleotides: 2, 3
- Glycerolipid metabolism: 2, 4
- Redox Metabolism: 2, 5
- Starch and sucrose metabolism: 2, 3
- Aromatic Compounds Degradation, Toluene Pathway: 2, 1
- Cellulose Metabolism: 2, 1
- Other Amino Acid Metabolism: 2, 1
- Folate biosynthesis: 2, 1
- Riboflavin metabolism: 2, 3
- Phosphate and sulfur: 2, 0
- Energy Metabolism: 2, 1
- Galactose metabolism: 2, 1
- Glyoxylate Metabolism: 2, 1
- Glutathione metabolism: 2, 2
- Sugar Metabolism: 2, 2
- Biomass and maintenance functions: 2, 2
- Respiration: 2, 2
- Nucleotides and nucleic acids: 2, 4
- Benzoate degradation: 1, 3
- Aminosugars metabolism: 1, 0
- Carbohydrate Metabolism: 1, 0
- Coenzymes and prosthetic groups: 1, 1
- Purine metabolism (De novo): 1, 2
- Glycine, serine and threonine metabolism: 1, 0
- Pyrimidine metabolism: 1, 1
- Purine metabolism: 1, 0
- Fatty Acid Metabolism: 1, 0
- Methane metabolism: 1, 2
- Respiratory chain: 1, 2
- Glyoxylate and dicarboxylate metabolism: 1, 2
- Calvin cycle/Pentose phosphate pathway: 1, 1
- Channel-type facilitator: 1, 5
- Laminarine Metabolism: 1, 2
- Polyprenyl Metabolism: 1, 1
- Inositol phosphate metabolism: 1, 0
- 1 2 Propanediol Catabolism: 1, 1
- Inositol Metabolism: 1, 1
- NAD Metabolism: 1, 2
- Other: 1, 0
- Secondary transporters: 1, 1
- Glycogen and sucrose metabolism: 1, 1
- Alanine, aspartate and glutamate metabolism: 1, 0
- Oxidoreduction of electron transfer metabolites: 1, 1
- SUCC transport: 1, 1
- Sulfur metabolism: 1, 0
- Lipopolysaccharide biosynthesis: 1, 1
- Cofactor and Prosthetic Group Metabolism: 1, 2
- Thiamine metabolism: 1, 0
- Tryptophan metabolism: 1, 1

Biomass reaction Biomass reaction: 0.000215957 10-Formyltetrahydrofolate + 0.497466 L-Alanine + 0.000215957 S-Adenosyl-L-methionine + 0.286451 L-Arginine + 0.233442 L-Asparagine + 0.233442 L-Aspartate + 52.4155 ATP + 0.00504062 Calcium + 0.00504062 Chloride + 0.000557809 Coenzyme A + 9.68419e-05 Co2+ + 0.129292 CTP + 0.000686609 Cu2+ + 0.0886878 L-Cysteine + 0.0253397 DATP + 0.0261638 DCTP + 0.0261638 DGTP + 0.0253397 DTTP + 0.000215957 Flavin adenine dinucleotide oxidized + 0.00650293 Fe2+ + 0.00756142 Fe3+ + 0.254849 L-Glutamine + 0.254849 L-Glutamate + 0.59329 Glycine + 0.208303 GTP + 47.0666 H2O + 0.0917461 L-Histidine + 0.281354 L-Isoleucine + 0.189029 Potassium + 0.436303 L-Leucine + 0.332324 L-Lysine + 0.148832 L-Methionine + 0.00840103 Magnesium + 0.000215957 5,10-Methylenetetrahydrofolate + 0.000669178 Mn2+ + 9.68419e-05 Menaquinol 8 + 0.00177318 Nicotinamide adenine dinucleotide + 0.000432883 Nicotinamide adenine dinucleotide phosphate + 0.179414 L-Phenylalanine + 0.214074 L-Proline + 0.000215957 Pyridoxal 5'-phosphate + 0.000215957 Riboflavin + 0.208977 L-Serine + 0.004201 Sulfate + 0.000215957 5,6,7,8-Tetrahydrofolate + 0.000215957 Thiamine diphosphate + 0.245675 L-Threonine + 0.0550478 L-Tryptophan + 0.133541 L-Tyrosine + 0.0968419 Undecaprenyl-diphospho-N-acetylmuramoyl-(N-acetylglucosamine)-L-ala-D-glu-meso-2,6-diaminopimeloyl-D-ala-D-ala + 0.139553 UTP + 0.409798 L-Valine + 0.000330231 Zinc => 52.2462 ADP + 52.2462 H+ + 52.242 Phosphate + 0.749462 Diphosphate